Organism: Linum usitatissimum. PlantSEED functional roles with their genes and reactions; genes were assigned by protein similarity to curated Arabidopsis enzymes.

NAD-dependent malic enzyme (EC 1.1.1.38)
  genes: Lus10011772, Lus10018939, Lus10028642, Lus10009822, Lus10040930
  NAD + L-Malate <=> NADH + CO2 + Pyruvate
Dihydrolipoamide acetyltransferase component of pyruvate dehydrogenase complex (EC 2.3.1.12)
  genes: Lus10001967, Lus10008412, Lus10037617, Lus10006877, Lus10034304, Lus10041467, Lus10006069
  NAD + CoA + Pyruvate <=> NADH + CO2 + Acetyl-CoA
Dihydrolipoamide dehydrogenase of pyruvate dehydrogenase complex (EC 1.8.1.4)
  genes: Lus10016877, Lus10037741
  NAD + CoA + Pyruvate <=> NADH + CO2 + Acetyl-CoA
Pyruvate dehydrogenase E1 component alpha subunit (EC 1.2.4.1)
  genes: Lus10029216, Lus10030820, Lus10010728, Lus10013295, Lus10002678
  NAD + CoA + Pyruvate <=> NADH + CO2 + Acetyl-CoA
Pyruvate dehydrogenase E1 component beta subunit (EC 1.2.4.1)
  genes: Lus10043191, Lus10032550, Lus10032549, Lus10023304, Lus10038505
  NAD + CoA + Pyruvate <=> NADH + CO2 + Acetyl-CoA
Citrate synthase (si) (EC 2.3.3.1)
  genes: Lus10031384, Lus10010945, Lus10019688
  CoA + H+ + Citrate <=> H2O + Acetyl-CoA + Oxaloacetate
Malate dehydrogenase (EC 1.1.1.37)
  genes: Lus10020501, Lus10039642, Lus10011587, Lus10012459, Lus10000275, Lus10019096, Lus10034458, Lus10021666, Lus10038323, Lus10013680, Lus10036186, Lus10017939, Lus10021870, Lus10011819, Lus10021184, Lus10041144
  NAD + L-Malate <=> NADH + Oxaloacetate + H+
Succinyl-CoA ligase [ADP-forming] alpha chain (EC 6.2.1.5)
  genes: Lus10010187, Lus10013440, Lus10010186, Lus10017331, Lus10017389, Lus10017337, Lus10010185, Lus10040992
  ATP + CoA + Succinate <=> ADP + Phosphate + Succinyl-CoA
Succinyl-CoA ligase [ADP-forming] beta chain (EC 6.2.1.5)
  genes: Lus10024923, Lus10008238, Lus10003620, Lus10022902
  ATP + CoA + Succinate <=> ADP + Phosphate + Succinyl-CoA
2-oxoglutarate dehydrogenase E1 component (EC 1.2.4.2)
  genes: Lus10029462, Lus10015205, Lus10029463, Lus10005962
  NAD + CoA + 2-Oxoglutarate <=> NADH + CO2 + Succinyl-CoA
Dihydrolipoamide dehydrogenase of 2-oxoglutarate dehydrogenase (EC 1.8.1.4)
  genes: Lus10037825, Lus10043103, Lus10017102, Lus10032649
  NAD + CoA + 2-Oxoglutarate <=> NADH + CO2 + Succinyl-CoA
Dihydrolipoamide succinyltransferase component (E2) of 2-oxoglutarate dehydrogenase complex (EC 2.3.1.61)
  genes: Lus10032632, Lus10043116, Lus10043117
  NAD + CoA + 2-Oxoglutarate <=> NADH + CO2 + Succinyl-CoA
Malate synthase (EC 2.3.3.9)
  genes: Lus10006282, Lus10020565
  CoA + H+ + L-Malate <=> H2O + Acetyl-CoA + Glyoxalate
Isocitrate lyase (EC 4.1.3.1), group II (plants and fungi)
  genes: Lus10031552, Lus10015122
  D-threo-Isocitric acid <=> Succinate + Glyoxalate
Fumarate hydratase class II (EC 4.2.1.2)
  genes: Lus10028532, Lus10009114, Lus10032296
  L-Malate <=> H2O + Fumarate
Aconitate hydratase (EC 4.2.1.3)
  genes: Lus10028405, Lus10041858, Lus10015116, Lus10040070, Lus10027165, Lus10031561, Lus10039678, Lus10021533
  D-threo-Isocitric acid <=> H2O + cis-Aconitate
  Citrate <=> H2O + cis-Aconitate
Succinate dehydrogenase (ubiquinone) flavoprotein subunit SDH1/SDHA (EC 1.3.5.1)
  genes: Lus10024015, Lus10041739
  Succinate + Ubiquinone-8 => Fumarate + Ubiquinol-8
Succinate dehydrogenase (ubiquinone) iron-sulfur subunit SDH2/SDHB (EC 1.3.5.1)
  genes: Lus10032113, Lus10014573, Lus10022319, Lus10014879, Lus10028289, Lus10040198
  Succinate + Ubiquinone-8 => Fumarate + Ubiquinol-8
Succinate dehydrogenase (ubiquinone) plant-specific subunit SDH5
  genes: Lus10042661, Lus10021742, Lus10009768, Lus10006480
  Succinate + Ubiquinone-8 => Fumarate + Ubiquinol-8
Succinate dehydrogenase (ubiquinone) plant-specific subunit SDH6
  genes: Lus10008448, Lus10013373
  Succinate + Ubiquinone-8 => Fumarate + Ubiquinol-8
Succinate dehydrogenase (ubiquinone) plant-specific subunit SDH7
  genes: Lus10042141, Lus10004231, Lus10034122
  Succinate + Ubiquinone-8 => Fumarate + Ubiquinol-8
Pyruvate decarboxylase (EC 4.1.1.1)
  genes: Lus10018181, Lus10003384, Lus10027820, Lus10025654, Lus10005048, Lus10015291, Lus10002217
  Pyruvate + H+ => CO2 + Acetaldehyde
Acetolactate synthase large subunit (EC 2.2.1.6)
  genes: Lus10022446, Lus10032041, Lus10035207, Lus10029955, Lus10016751
  2 Pyruvate + H+ => CO2 + (S)-2-Acetolactate
  Pyruvate + H+ + 2-Oxobutyrate => CO2 + 2-Aceto-2-hydroxybutanoate
Acetolactate synthase small subunit (EC 2.2.1.6)
  genes: Lus10027061, Lus10025595
  2 Pyruvate + H+ => CO2 + (S)-2-Acetolactate
  Pyruvate + H+ + 2-Oxobutyrate => CO2 + 2-Aceto-2-hydroxybutanoate

PlantSEED subsystem: TCA cycle.
Class: Central Carbon
MetaCyc pathways covered: glyoxylate cycle; TCA cycle II (plants and fungi)